# Chromatin organisation > DNA methylation > ROS1-mediated DNA demethylation > ROS1-recruitment complex > component IDM1

Organism: Tripterygium wilfordii
Source: MapMan bin assignment (PLAZA 5.0)

Genes assigned to this bin (2):
- TWI38G2315
- TWI39G0418

Identifier: 12.5.3.2.2
Parent bin: Chromatin organisation > DNA methylation > ROS1-mediated DNA demethylation > ROS1-recruitment complex
